Ligases: forming carbon-carbon bonds (EC 6.4) in the metabolic network maranas_iVS941_2 of Methanosarcina acetivorans (strain ATCC 35395 / DSM 2834 / JCM 12185 / C2A)

- Pyruvate carboxylase (PC): hydrogencarbonate + ATP + pyruvate => ADP + H(+) + oxaloacetate + phosphate [cytoplasm]. EC 6.4.1.1
